Organism: Peteryoungia ipomoeae. Proteins placed by automatic annotation (unreviewed entries).

Member: thymidylate synthase (EC 2.1.1.45). Genes: thyA (FAA97_01305, A0A4S8P4F0)
  dUMP + (6R)-5,10-methylene-5,6,7,8-tetrahydrofolate = 7,8-dihydrofolate + dTMP [RHEA:12104]

Pathway: dTTP biosynthesis (pyrimidine metabolism) in Peteryoungia ipomoeae.
